MapMan bin: Cell cycle > mitosis and meiosis > chromatin condensation > condensin I complex > CAP-D2A component
Species: Galdieria sulphuraria
Database: MapMan bin assignment (Mercator4 X4, Ensembl Plants 39)
Identifier: 13.3.1.2.1
Parent bin: Cell cycle > mitosis and meiosis > chromatin condensation > condensin I complex

Genes assigned to this bin (1):
- Gasu_48980 (condensin complex subunit 1)
